A KEGG organism pathway
Organism: Bacillus toyonensis (Prokaryotes > Bacteria > Bacilli > Bacillus)
Genes are placed on KEGG's reference pathway by orthology. The organism may not use every step.

Reactions
2-Oxo-3-hydroxy-4-phosphobutanoate <=> O-Phospho-4-hydroxy-L-threonine. O-Phospho-4-hydroxy-L-threonine + 2-Oxoglutarate <=> 2-Oxo-3-hydroxy-4-phosphobutanoate + L-Glutamate (R05085, EC 2.6.1.52). Catalysed by phosphoserine aminotransferase: Btoyo_0493.
D-Ribose 5-phosphate + D-Glyceraldehyde 3-phosphate + L-Glutamine => Pyridoxal phosphate. D-Ribose 5-phosphate + D-Glyceraldehyde 3-phosphate + L-Glutamine <=> Pyridoxal phosphate + L-Glutamate + 3 H2O + Orthophosphate (R10089, EC 4.3.3.6). Catalysed by pyridoxal 5'-phosphate synthase pdxS subunit: Btoyo_2703; pyridoxal 5'-phosphate synthase pdxT subunit: Btoyo_2704.
O-Phospho-4-hydroxy-L-threonine => 4-Hydroxy-L-threonine. O-Phospho-4-hydroxy-L-threonine + H2O <=> 4-Hydroxy-L-threonine + Orthophosphate (R05086, EC 4.2.3.1). Catalysed by threonine synthase: Btoyo_4540.
Pyridoxal => Pyridoxal phosphate. ATP + Pyridoxal <=> ADP + Pyridoxal phosphate (R00174, EC 2.7.1.35). Catalysed by pyridoxine kinase: Btoyo_2609.
Pyridoxine => Pyridoxine phosphate. ATP + Pyridoxine <=> ADP + Pyridoxine phosphate (R01909, EC 2.7.1.35). Catalysed by pyridoxine kinase: Btoyo_2609.
Pyridoxamine => Pyridoxamine phosphate. ATP + Pyridoxamine <=> ADP + Pyridoxamine phosphate (R02493, EC 2.7.1.35). Catalysed by pyridoxine kinase: Btoyo_2609.

The pathway described above: Vitamin B6 metabolism - Bacillus toyonensis
KEGG pathway bty00750
Class: Metabolism > Metabolism of cofactors and vitamins

Modules complete in this genome
Pyridoxal phosphate biosynthesis, R5P + glyceraldehyde-3P + glutamine => pyridoxal-P (M00916)
